Organism: Macaca nemestrina. Proteins placed by automatic annotation (unreviewed entries).

Sub-pathway: protoheme from protoporphyrin-IX
Step 1 of 1: protoporphyrin ferrochelatase (EC 4.98.1.1). Genes: ENSMNEG00000042509.1 (A0A2K6DT71)
  heme b + 2 H(+) = protoporphyrin IX + Fe(2+) [RHEA:22584]

Pathway: protoheme biosynthesis (porphyrin-containing compound metabolism) in Macaca nemestrina.
